Phytohormone action > abscisic acid > perception and signalling > receptor activities > cytoplasm-localized receptor complex > regulatory phosphatase component
Selaginella moellendorffii, MapMan bin assignment (PLAZA 5.0)

Identifier: 11.1.2.1.1.2
Parent bin: Phytohormone action > abscisic acid > perception and signalling > receptor activities > cytoplasm-localized receptor complex

Genes assigned to this bin (2):
- SMO141G0194
- SMO196G0151
